Organism: Ideonella livida. Proteins placed by automatic annotation (unreviewed entries).

Sub-pathway: chorismate from D-erythrose 4-phosphate and phosphoenolpyruvate
Step 1 of 7: 3-deoxy-7-phosphoheptulonate synthase (EC 2.5.1.54). Genes: G3A44_08140 (A0A7C9TJH1), G3A44_07335 (A0A7C9TKN3)
  D-erythrose 4-phosphate + phosphoenolpyruvate + H2O = 7-phospho-2-dehydro-3-deoxy-D-arabino-heptonate + phosphate [RHEA:14717]
Step 2 of 7: 3-dehydroquinate synthase (EC 4.2.3.4). Genes: aroB (G3A44_14310, A0A7C9TJU5)
  7-phospho-2-dehydro-3-deoxy-D-arabino-heptonate = 3-dehydroquinate + phosphate [RHEA:21968]
Step 3 of 7: 3-dehydroquinate dehydratase (EC 4.2.1.10). Genes: aroQ (G3A44_20675, A0A7C9PKP7), aroQ (G3A44_08450, A0A7C9TIC0)
  3-dehydroquinate = 3-dehydroshikimate + H2O [RHEA:21096]
Step 4 of 7: shikimate dehydrogenase (NADP(+)) (EC 1.1.1.25). Genes: aroE (G3A44_18955, A0A7C9PJ73), aroE (G3A44_08455, A0A7C9TIG5), aroE (G3A44_23105, A0A7C9TNH2)
  shikimate + NADP(+) = 3-dehydroshikimate + NADPH + H(+) [RHEA:17737]
Step 5 of 7: shikimate kinase (EC 2.7.1.71). Genes: aroK (G3A44_09215, A0A7C9PGW2), aroK (G3A44_14305, A0A7C9TKC0)
  shikimate + ATP = 3-phosphoshikimate + ADP + H(+) [RHEA:13121]
Step 6 of 7: 3-phosphoshikimate 1-carboxyvinyltransferase (EC 2.5.1.19). Genes: cmk (G3A44_03020, A0A7C9TH32)
  3-phosphoshikimate + phosphoenolpyruvate = 5-O-(1-carboxyvinyl)-3-phosphoshikimate + phosphate [RHEA:21256]
Step 7 of 7: chorismate synthase (EC 4.2.3.5). Genes: aroC (G3A44_13245, A0A7C9PIL8)
  5-O-(1-carboxyvinyl)-3-phosphoshikimate = chorismate + phosphate [RHEA:21020]

Pathway: chorismate biosynthesis (metabolic intermediate biosynthesis) in Ideonella livida.
